Regulon: Lus10042200.g targets (part 1 of 2)
Species: Linum usitatissimum
Database: PlantRegMap
Method: promoter scan with the factor's binding motif, no further support

Genes with the motif in their promoter (2581):
Lus10000009.g, Lus10000049.g, Lus10000079.g, Lus10000170.g, Lus10000235.g, Lus10000251.g, Lus10000295.g, Lus10000306.g, Lus10000322.g, Lus10000338.g, Lus10000404.g, Lus10000439.g, Lus10000473.g, Lus10000531.g, Lus10000551.g, Lus10000585.g, Lus10000613.g, Lus10000636.g, Lus10000644.g, Lus10000662.g, Lus10000671.g, Lus10000678.g, Lus10000679.g, Lus10000687.g, Lus10000691.g,
Lus10000716.g, Lus10000767.g, Lus10000778.g, Lus10000822.g, Lus10000860.g, Lus10000861.g, Lus10000862.g, Lus10000896.g, Lus10000957.g, Lus10000959.g, Lus10000967.g, Lus10000969.g, Lus10000982.g, Lus10000991.g, Lus10000999.g, Lus10001000.g, Lus10001025.g, Lus10001071.g, Lus10001076.g, Lus10001096.g, Lus10001123.g, Lus10001153.g, Lus10001210.g, Lus10001236.g, Lus10001257.g,
Lus10001302.g, Lus10001334.g, Lus10001373.g, Lus10001439.g, Lus10001472.g, Lus10001477.g, Lus10001481.g, Lus10001484.g, Lus10001497.g, Lus10001503.g, Lus10001508.g, Lus10001548.g, Lus10001556.g, Lus10001563.g, Lus10001566.g, Lus10001570.g, Lus10001624.g, Lus10001643.g, Lus10001647.g, Lus10001663.g, Lus10001673.g, Lus10001682.g, Lus10001685.g, Lus10001695.g, Lus10001711.g,
Lus10001712.g, Lus10001717.g, Lus10001734.g, Lus10001752.g, Lus10001761.g, Lus10001769.g, Lus10001808.g, Lus10001821.g, Lus10001893.g, Lus10001905.g, Lus10001911.g, Lus10001931.g, Lus10001956.g, Lus10001957.g, Lus10001976.g, Lus10001988.g, Lus10002023.g, Lus10002026.g, Lus10002028.g, Lus10002051.g, Lus10002060.g, Lus10002127.g, Lus10002142.g, Lus10002160.g, Lus10002223.g,
Lus10002240.g, Lus10002241.g, Lus10002274.g, Lus10002313.g, Lus10002319.g, Lus10002320.g, Lus10002333.g, Lus10002348.g, Lus10002376.g, Lus10002378.g, Lus10002384.g, Lus10002394.g, Lus10002395.g, Lus10002414.g, Lus10002424.g, Lus10002437.g, Lus10002448.g, Lus10002510.g, Lus10002524.g, Lus10002537.g, Lus10002547.g, Lus10002564.g, Lus10002576.g, Lus10002577.g, Lus10002580.g,
Lus10002586.g, Lus10002595.g, Lus10002604.g, Lus10002607.g, Lus10002635.g, Lus10002641.g, Lus10002642.g, Lus10002643.g, Lus10002645.g, Lus10002668.g, Lus10002689.g, Lus10002691.g, Lus10002692.g, Lus10002714.g, Lus10002738.g, Lus10002739.g, Lus10002753.g, Lus10002759.g, Lus10002768.g, Lus10002788.g, Lus10002798.g, Lus10002822.g, Lus10002834.g, Lus10002852.g, Lus10002861.g,
Lus10002880.g, Lus10002902.g, Lus10002903.g, Lus10002918.g, Lus10002920.g, Lus10002924.g, Lus10002927.g, Lus10002942.g, Lus10002948.g, Lus10002955.g, Lus10002991.g, Lus10002993.g, Lus10003048.g, Lus10003050.g, Lus10003051.g, Lus10003065.g, Lus10003070.g, Lus10003087.g, Lus10003100.g, Lus10003136.g, Lus10003141.g, Lus10003169.g, Lus10003232.g, Lus10003259.g, Lus10003267.g,
Lus10003301.g, Lus10003317.g, Lus10003336.g, Lus10003342.g, Lus10003367.g, Lus10003396.g, Lus10003464.g, Lus10003483.g, Lus10003512.g, Lus10003536.g, Lus10003551.g, Lus10003574.g, Lus10003598.g, Lus10003612.g, Lus10003621.g, Lus10003656.g, Lus10003666.g, Lus10003686.g, Lus10003714.g, Lus10003750.g, Lus10003767.g, Lus10003788.g, Lus10003799.g, Lus10003807.g, Lus10003847.g,
Lus10003851.g, Lus10003867.g, Lus10003897.g, Lus10003900.g, Lus10003921.g, Lus10003924.g, Lus10003938.g, Lus10003945.g, Lus10003950.g, Lus10003969.g, Lus10003998.g, Lus10004001.g, Lus10004036.g, Lus10004038.g, Lus10004040.g, Lus10004044.g, Lus10004055.g, Lus10004060.g, Lus10004068.g, Lus10004091.g, Lus10004095.g, Lus10004108.g, Lus10004130.g, Lus10004147.g, Lus10004162.g,
Lus10004207.g, Lus10004229.g, Lus10004232.g, Lus10004234.g, Lus10004243.g, Lus10004252.g, Lus10004283.g, Lus10004342.g, Lus10004360.g, Lus10004418.g, Lus10004419.g, Lus10004420.g, Lus10004430.g, Lus10004451.g, Lus10004482.g, Lus10004483.g, Lus10004527.g, Lus10004537.g, Lus10004594.g, Lus10004609.g, Lus10004612.g, Lus10004637.g, Lus10004674.g, Lus10004678.g, Lus10004713.g,
Lus10004732.g, Lus10004766.g, Lus10004790.g, Lus10004791.g, Lus10004828.g, Lus10004862.g, Lus10004879.g, Lus10004911.g, Lus10004922.g, Lus10004953.g, Lus10004987.g, Lus10005010.g, Lus10005017.g, Lus10005042.g, Lus10005045.g, Lus10005082.g, Lus10005085.g, Lus10005094.g, Lus10005132.g, Lus10005138.g, Lus10005162.g, Lus10005165.g, Lus10005188.g, Lus10005250.g, Lus10005259.g,
Lus10005268.g, Lus10005333.g, Lus10005344.g, Lus10005349.g, Lus10005363.g, Lus10005410.g, Lus10005416.g, Lus10005420.g, Lus10005428.g, Lus10005459.g, Lus10005488.g, Lus10005525.g, Lus10005541.g, Lus10005569.g, Lus10005583.g, Lus10005612.g, Lus10005661.g, Lus10005676.g, Lus10005682.g, Lus10005687.g, Lus10005710.g, Lus10005716.g, Lus10005747.g, Lus10005748.g, Lus10005752.g,
Lus10005753.g, Lus10005760.g, Lus10005798.g, Lus10005801.g, Lus10005820.g, Lus10005852.g, Lus10005858.g, Lus10005878.g, Lus10005879.g, Lus10005894.g, Lus10005900.g, Lus10005915.g, Lus10006049.g, Lus10006057.g, Lus10006066.g, Lus10006069.g, Lus10006103.g, Lus10006112.g, Lus10006141.g, Lus10006147.g, Lus10006162.g, Lus10006167.g, Lus10006178.g, Lus10006197.g, Lus10006200.g,
Lus10006215.g, Lus10006229.g, Lus10006242.g, Lus10006244.g, Lus10006247.g, Lus10006287.g, Lus10006340.g, Lus10006365.g, Lus10006372.g, Lus10006387.g, Lus10006404.g, Lus10006440.g, Lus10006447.g, Lus10006475.g, Lus10006489.g, Lus10006549.g, Lus10006567.g, Lus10006582.g, Lus10006588.g, Lus10006604.g, Lus10006637.g, Lus10006649.g, Lus10006664.g, Lus10006709.g, Lus10006738.g,
Lus10006747.g, Lus10006776.g, Lus10006778.g, Lus10006783.g, Lus10006842.g, Lus10006876.g, Lus10006879.g, Lus10006894.g, Lus10006899.g, Lus10006930.g, Lus10006943.g, Lus10006958.g, Lus10006959.g, Lus10006962.g, Lus10007021.g, Lus10007064.g, Lus10007068.g, Lus10007080.g, Lus10007082.g, Lus10007085.g, Lus10007101.g, Lus10007126.g, Lus10007162.g, Lus10007177.g, Lus10007226.g,
Lus10007228.g, Lus10007239.g, Lus10007248.g, Lus10007272.g, Lus10007275.g, Lus10007283.g, Lus10007297.g, Lus10007298.g, Lus10007306.g, Lus10007348.g, Lus10007349.g, Lus10007367.g, Lus10007373.g, Lus10007377.g, Lus10007393.g, Lus10007401.g, Lus10007455.g, Lus10007463.g, Lus10007469.g, Lus10007494.g, Lus10007496.g, Lus10007517.g, Lus10007536.g, Lus10007562.g, Lus10007563.g,
Lus10007601.g, Lus10007607.g, Lus10007660.g, Lus10007662.g, Lus10007674.g, Lus10007687.g, Lus10007696.g, Lus10007736.g, Lus10007740.g, Lus10007758.g, Lus10007759.g, Lus10007780.g, Lus10007804.g, Lus10007805.g, Lus10007807.g, Lus10007837.g, Lus10007868.g, Lus10007869.g, Lus10007915.g, Lus10007919.g, Lus10007920.g, Lus10007922.g, Lus10007930.g, Lus10007942.g, Lus10007960.g,
Lus10007965.g, Lus10007972.g, Lus10007973.g, Lus10007983.g, Lus10008018.g, Lus10008035.g, Lus10008057.g, Lus10008069.g, Lus10008113.g, Lus10008114.g, Lus10008166.g, Lus10008211.g, Lus10008212.g, Lus10008230.g, Lus10008266.g, Lus10008286.g, Lus10008308.g, Lus10008310.g, Lus10008350.g, Lus10008351.g, Lus10008363.g, Lus10008364.g, Lus10008401.g, Lus10008441.g, Lus10008451.g,
Lus10008458.g, Lus10008466.g, Lus10008482.g, Lus10008485.g, Lus10008512.g, Lus10008521.g, Lus10008524.g, Lus10008651.g, Lus10008652.g, Lus10008654.g, Lus10008666.g, Lus10008668.g, Lus10008687.g, Lus10008718.g, Lus10008773.g, Lus10008781.g, Lus10008790.g, Lus10008801.g, Lus10008821.g, Lus10008839.g, Lus10008860.g, Lus10008887.g, Lus10008892.g, Lus10008905.g, Lus10008932.g,
Lus10008948.g, Lus10008960.g, Lus10008976.g, Lus10008977.g, Lus10008981.g, Lus10009040.g, Lus10009084.g, Lus10009086.g, Lus10009122.g, Lus10009150.g, Lus10009229.g, Lus10009302.g, Lus10009314.g, Lus10009338.g, Lus10009351.g, Lus10009353.g, Lus10009360.g, Lus10009382.g, Lus10009396.g, Lus10009415.g, Lus10009429.g, Lus10009436.g, Lus10009437.g, Lus10009473.g, Lus10009537.g,
Lus10009543.g, Lus10009549.g, Lus10009552.g, Lus10009561.g, Lus10009567.g, Lus10009588.g, Lus10009619.g, Lus10009662.g, Lus10009663.g, Lus10009672.g, Lus10009689.g, Lus10009692.g, Lus10009706.g, Lus10009727.g, Lus10009729.g, Lus10009744.g, Lus10009766.g, Lus10009768.g, Lus10009787.g, Lus10009801.g, Lus10009815.g, Lus10009818.g, Lus10009845.g, Lus10009855.g, Lus10009870.g,
Lus10009903.g, Lus10009907.g, Lus10009908.g, Lus10009918.g, Lus10009922.g, Lus10009931.g, Lus10009951.g, Lus10009961.g, Lus10009962.g, Lus10010019.g, Lus10010022.g, Lus10010025.g, Lus10010043.g, Lus10010046.g, Lus10010098.g, Lus10010100.g, Lus10010102.g, Lus10010108.g, Lus10010114.g, Lus10010144.g, Lus10010154.g, Lus10010205.g, Lus10010241.g, Lus10010258.g, Lus10010259.g,
Lus10010271.g, Lus10010278.g, Lus10010279.g, Lus10010318.g, Lus10010343.g, Lus10010353.g, Lus10010380.g, Lus10010392.g, Lus10010406.g, Lus10010407.g, Lus10010409.g, Lus10010410.g, Lus10010413.g, Lus10010440.g, Lus10010455.g, Lus10010495.g, Lus10010503.g, Lus10010513.g, Lus10010535.g, Lus10010539.g, Lus10010547.g, Lus10010549.g, Lus10010626.g, Lus10010635.g, Lus10010638.g,
Lus10010640.g, Lus10010650.g, Lus10010656.g, Lus10010693.g, Lus10010713.g, Lus10010717.g, Lus10010724.g, Lus10010803.g, Lus10010813.g, Lus10010870.g, Lus10010877.g, Lus10010893.g, Lus10010897.g, Lus10010938.g, Lus10010957.g, Lus10010969.g, Lus10010972.g, Lus10010988.g, Lus10011021.g, Lus10011059.g, Lus10011076.g, Lus10011089.g, Lus10011123.g, Lus10011148.g, Lus10011149.g,
Lus10011151.g, Lus10011155.g, Lus10011160.g, Lus10011179.g, Lus10011191.g, Lus10011215.g, Lus10011228.g, Lus10011236.g, Lus10011269.g, Lus10011308.g, Lus10011381.g, Lus10011400.g, Lus10011411.g, Lus10011440.g, Lus10011442.g, Lus10011464.g, Lus10011476.g, Lus10011510.g, Lus10011525.g, Lus10011527.g, Lus10011529.g, Lus10011538.g, Lus10011539.g, Lus10011541.g, Lus10011543.g,
Lus10011546.g, Lus10011567.g, Lus10011573.g, Lus10011575.g, Lus10011595.g, Lus10011606.g, Lus10011626.g, Lus10011645.g, Lus10011667.g, Lus10011672.g, Lus10011701.g, Lus10011745.g, Lus10011784.g, Lus10011795.g, Lus10011834.g, Lus10011851.g, Lus10011858.g, Lus10011873.g, Lus10011877.g, Lus10011902.g, Lus10011903.g, Lus10011907.g, Lus10011908.g, Lus10011912.g, Lus10011943.g,
Lus10012002.g, Lus10012006.g, Lus10012008.g, Lus10012053.g, Lus10012063.g, Lus10012067.g, Lus10012068.g, Lus10012069.g, Lus10012085.g, Lus10012090.g, Lus10012133.g, Lus10012164.g, Lus10012183.g, Lus10012199.g, Lus10012231.g, Lus10012292.g, Lus10012327.g, Lus10012341.g, Lus10012376.g, Lus10012425.g, Lus10012435.g, Lus10012462.g, Lus10012484.g, Lus10012533.g, Lus10012554.g,
Lus10012611.g, Lus10012615.g, Lus10012667.g, Lus10012678.g, Lus10012716.g, Lus10012718.g, Lus10012734.g, Lus10012736.g, Lus10012740.g, Lus10012775.g, Lus10012800.g, Lus10012825.g, Lus10012827.g, Lus10012840.g, Lus10012850.g, Lus10012857.g, Lus10012886.g, Lus10012887.g, Lus10012895.g, Lus10012907.g, Lus10012911.g, Lus10012921.g, Lus10012930.g, Lus10012966.g, Lus10013008.g,
Lus10013044.g, Lus10013058.g, Lus10013083.g, Lus10013139.g, Lus10013151.g, Lus10013171.g, Lus10013206.g, Lus10013207.g, Lus10013208.g, Lus10013239.g, Lus10013253.g, Lus10013257.g, Lus10013258.g, Lus10013259.g, Lus10013298.g, Lus10013313.g, Lus10013325.g, Lus10013350.g, Lus10013370.g, Lus10013407.g, Lus10013435.g, Lus10013446.g, Lus10013455.g, Lus10013474.g, Lus10013480.g,
Lus10013522.g, Lus10013527.g, Lus10013544.g, Lus10013558.g, Lus10013559.g, Lus10013596.g, Lus10013601.g, Lus10013607.g, Lus10013616.g, Lus10013637.g, Lus10013644.g, Lus10013646.g, Lus10013649.g, Lus10013666.g, Lus10013668.g, Lus10013701.g, Lus10013715.g, Lus10013742.g, Lus10013745.g, Lus10013750.g, Lus10013757.g, Lus10013805.g, Lus10013825.g, Lus10013850.g, Lus10013866.g,
Lus10013870.g, Lus10013871.g, Lus10013893.g, Lus10013894.g, Lus10013909.g, Lus10013934.g, Lus10013936.g, Lus10013948.g, Lus10013983.g, Lus10014005.g, Lus10014033.g, Lus10014037.g, Lus10014038.g, Lus10014042.g, Lus10014057.g, Lus10014073.g, Lus10014090.g, Lus10014125.g, Lus10014128.g, Lus10014130.g, Lus10014144.g, Lus10014156.g, Lus10014157.g, Lus10014238.g, Lus10014243.g,
Lus10014244.g, Lus10014259.g, Lus10014267.g, Lus10014269.g, Lus10014273.g, Lus10014277.g, Lus10014302.g, Lus10014305.g, Lus10014324.g, Lus10014349.g, Lus10014369.g, Lus10014378.g, Lus10014402.g, Lus10014441.g, Lus10014489.g, Lus10014506.g, Lus10014517.g, Lus10014527.g, Lus10014535.g, Lus10014566.g, Lus10014571.g, Lus10014585.g, Lus10014594.g, Lus10014600.g, Lus10014623.g,
Lus10014631.g, Lus10014648.g, Lus10014666.g, Lus10014670.g, Lus10014696.g, Lus10014718.g, Lus10014739.g, Lus10014741.g, Lus10014751.g, Lus10014752.g, Lus10014783.g, Lus10014804.g, Lus10014812.g, Lus10014820.g, Lus10014852.g, Lus10014879.g, Lus10014882.g, Lus10014902.g, Lus10014906.g, Lus10014946.g, Lus10014965.g, Lus10014978.g, Lus10015013.g, Lus10015024.g, Lus10015026.g,
Lus10015046.g, Lus10015050.g, Lus10015080.g, Lus10015108.g, Lus10015111.g, Lus10015133.g, Lus10015138.g, Lus10015156.g, Lus10015168.g, Lus10015179.g, Lus10015183.g, Lus10015184.g, Lus10015191.g, Lus10015192.g, Lus10015228.g, Lus10015229.g, Lus10015264.g, Lus10015274.g, Lus10015278.g, Lus10015290.g, Lus10015298.g, Lus10015303.g, Lus10015366.g, Lus10015367.g, Lus10015375.g,
Lus10015404.g, Lus10015407.g, Lus10015415.g, Lus10015428.g, Lus10015459.g, Lus10015480.g, Lus10015488.g, Lus10015518.g, Lus10015528.g, Lus10015547.g, Lus10015548.g, Lus10015567.g, Lus10015572.g, Lus10015631.g, Lus10015718.g, Lus10015737.g, Lus10015764.g, Lus10015770.g, Lus10015776.g, Lus10015780.g, Lus10015798.g, Lus10015802.g, Lus10015819.g, Lus10015917.g, Lus10015920.g,
Lus10015926.g, Lus10015959.g, Lus10015981.g, Lus10015997.g, Lus10016011.g, Lus10016103.g, Lus10016127.g, Lus10016146.g, Lus10016157.g, Lus10016172.g, Lus10016177.g, Lus10016179.g, Lus10016188.g, Lus10016256.g, Lus10016304.g, Lus10016314.g, Lus10016317.g, Lus10016319.g, Lus10016323.g, Lus10016334.g, Lus10016346.g, Lus10016355.g, Lus10016359.g, Lus10016395.g, Lus10016403.g,
Lus10016411.g, Lus10016479.g, Lus10016480.g, Lus10016497.g, Lus10016498.g, Lus10016504.g, Lus10016515.g, Lus10016528.g, Lus10016560.g, Lus10016568.g, Lus10016570.g, Lus10016598.g, Lus10016603.g, Lus10016627.g, Lus10016646.g, Lus10016661.g, Lus10016670.g, Lus10016694.g, Lus10016740.g, Lus10016742.g, Lus10016750.g, Lus10016762.g, Lus10016810.g, Lus10016820.g, Lus10016821.g,
Lus10016856.g, Lus10016867.g, Lus10016872.g, Lus10016877.g, Lus10016900.g, Lus10016905.g, Lus10016910.g, Lus10016925.g, Lus10016939.g, Lus10016945.g, Lus10016962.g, Lus10016967.g, Lus10017005.g, Lus10017063.g, Lus10017065.g, Lus10017094.g, Lus10017102.g, Lus10017107.g, Lus10017113.g, Lus10017133.g, Lus10017139.g, Lus10017155.g, Lus10017194.g, Lus10017205.g, Lus10017206.g,
Lus10017216.g, Lus10017222.g, Lus10017223.g, Lus10017233.g, Lus10017240.g, Lus10017244.g, Lus10017253.g, Lus10017263.g, Lus10017266.g, Lus10017271.g, Lus10017283.g, Lus10017286.g, Lus10017316.g, Lus10017343.g, Lus10017348.g, Lus10017397.g, Lus10017404.g, Lus10017438.g, Lus10017444.g, Lus10017506.g, Lus10017513.g, Lus10017522.g, Lus10017527.g, Lus10017532.g, Lus10017536.g,
Lus10017537.g, Lus10017540.g, Lus10017567.g, Lus10017595.g, Lus10017600.g, Lus10017607.g, Lus10017627.g, Lus10017629.g, Lus10017637.g, Lus10017642.g, Lus10017650.g, Lus10017652.g, Lus10017659.g, Lus10017661.g, Lus10017681.g, Lus10017693.g, Lus10017706.g, Lus10017708.g, Lus10017712.g, Lus10017723.g, Lus10017735.g, Lus10017740.g, Lus10017793.g, Lus10017799.g, Lus10017840.g,
Lus10017849.g, Lus10017857.g, Lus10017892.g, Lus10017973.g, Lus10017975.g, Lus10017976.g, Lus10018024.g, Lus10018051.g, Lus10018077.g, Lus10018087.g, Lus10018110.g, Lus10018140.g, Lus10018151.g, Lus10018195.g, Lus10018206.g, Lus10018208.g, Lus10018223.g, Lus10018236.g, Lus10018237.g, Lus10018244.g, Lus10018262.g, Lus10018280.g, Lus10018328.g, Lus10018333.g, Lus10018341.g,
Lus10018369.g, Lus10018402.g, Lus10018406.g, Lus10018420.g, Lus10018424.g, Lus10018456.g, Lus10018485.g, Lus10018489.g, Lus10018516.g, Lus10018533.g, Lus10018542.g, Lus10018561.g, Lus10018578.g, Lus10018595.g, Lus10018599.g, Lus10018630.g, Lus10018631.g, Lus10018641.g, Lus10018687.g, Lus10018703.g, Lus10018722.g, Lus10018724.g, Lus10018745.g, Lus10018776.g, Lus10018779.g,
Lus10018791.g, Lus10018801.g, Lus10018815.g, Lus10018820.g, Lus10018830.g, Lus10018861.g, Lus10018899.g, Lus10018905.g, Lus10018960.g, Lus10018978.g, Lus10019012.g, Lus10019027.g, Lus10019029.g, Lus10019030.g, Lus10019035.g, Lus10019036.g, Lus10019038.g, Lus10019056.g, Lus10019078.g, Lus10019114.g, Lus10019116.g, Lus10019117.g, Lus10019122.g, Lus10019125.g, Lus10019127.g,
Lus10019150.g, Lus10019200.g, Lus10019218.g, Lus10019221.g, Lus10019232.g, Lus10019249.g, Lus10019277.g, Lus10019280.g, Lus10019281.g, Lus10019284.g, Lus10019292.g, Lus10019310.g, Lus10019325.g, Lus10019326.g, Lus10019328.g, Lus10019336.g, Lus10019348.g, Lus10019349.g, Lus10019352.g, Lus10019377.g, Lus10019413.g, Lus10019425.g, Lus10019470.g, Lus10019471.g, Lus10019499.g,
Lus10019538.g, Lus10019575.g, Lus10019578.g, Lus10019606.g, Lus10019634.g, Lus10019666.g, Lus10019698.g, Lus10019722.g, Lus10019750.g, Lus10019776.g, Lus10019784.g, Lus10019789.g, Lus10019800.g, Lus10019807.g, Lus10019842.g, Lus10019874.g, Lus10019876.g, Lus10019879.g, Lus10019885.g, Lus10019923.g, Lus10019929.g, Lus10019931.g, Lus10019939.g, Lus10019943.g, Lus10019999.g,
Lus10020004.g, Lus10020045.g, Lus10020052.g, Lus10020066.g, Lus10020068.g, Lus10020077.g, Lus10020086.g, Lus10020102.g, Lus10020115.g, Lus10020124.g, Lus10020130.g, Lus10020133.g, Lus10020140.g, Lus10020157.g, Lus10020166.g, Lus10020191.g, Lus10020193.g, Lus10020195.g, Lus10020196.g, Lus10020210.g, Lus10020217.g, Lus10020218.g, Lus10020237.g, Lus10020248.g, Lus10020250.g,
Lus10020276.g, Lus10020279.g, Lus10020310.g, Lus10020316.g, Lus10020334.g, Lus10020335.g, Lus10020357.g, Lus10020363.g, Lus10020386.g, Lus10020409.g, Lus10020415.g, Lus10020419.g, Lus10020435.g, Lus10020449.g, Lus10020450.g, Lus10020451.g, Lus10020452.g, Lus10020459.g, Lus10020471.g, Lus10020515.g, Lus10020516.g, Lus10020531.g, Lus10020533.g, Lus10020609.g, Lus10020618.g,
Lus10020641.g, Lus10020642.g, Lus10020673.g, Lus10020683.g, Lus10020693.g, Lus10020700.g, Lus10020711.g, Lus10020718.g, Lus10020740.g, Lus10020779.g, Lus10020805.g, Lus10020814.g, Lus10020832.g, Lus10020886.g, Lus10020892.g, Lus10020921.g, Lus10020926.g, Lus10020928.g, Lus10020929.g, Lus10020930.g, Lus10020937.g, Lus10020942.g, Lus10021013.g, Lus10021018.g, Lus10021049.g,
Lus10021052.g, Lus10021078.g, Lus10021088.g, Lus10021090.g, Lus10021107.g, Lus10021128.g, Lus10021133.g, Lus10021140.g, Lus10021158.g, Lus10021198.g, Lus10021225.g, Lus10021235.g, Lus10021244.g, Lus10021259.g, Lus10021283.g, Lus10021288.g, Lus10021293.g, Lus10021299.g, Lus10021303.g, Lus10021306.g, Lus10021316.g, Lus10021359.g, Lus10021373.g, Lus10021399.g, Lus10021409.g,
Lus10021416.g, Lus10021428.g, Lus10021450.g, Lus10021452.g, Lus10021456.g, Lus10021457.g, Lus10021518.g, Lus10021522.g, Lus10021525.g, Lus10021537.g, Lus10021539.g, Lus10021556.g, Lus10021561.g, Lus10021578.g, Lus10021580.g, Lus10021581.g, Lus10021601.g, Lus10021626.g, Lus10021637.g, Lus10021654.g, Lus10021664.g, Lus10021721.g, Lus10021732.g, Lus10021744.g, Lus10021780.g,
Lus10021793.g, Lus10021797.g, Lus10021800.g, Lus10021807.g, Lus10021832.g, Lus10021834.g, Lus10021886.g, Lus10021892.g, Lus10021895.g, Lus10021903.g, Lus10021906.g, Lus10021915.g, Lus10021924.g, Lus10021925.g, Lus10021941.g, Lus10021946.g, Lus10021965.g, Lus10021974.g, Lus10021984.g, Lus10021987.g, Lus10021997.g, Lus10022019.g, Lus10022038.g, Lus10022046.g, Lus10022058.g,
Lus10022074.g, Lus10022080.g, Lus10022081.g, Lus10022087.g, Lus10022092.g, Lus10022098.g, Lus10022111.g, Lus10022112.g, Lus10022114.g, Lus10022129.g, Lus10022187.g, Lus10022188.g, Lus10022196.g, Lus10022214.g, Lus10022223.g, Lus10022232.g, Lus10022253.g, Lus10022268.g, Lus10022281.g, Lus10022292.g, Lus10022319.g, Lus10022333.g, Lus10022356.g, Lus10022412.g, Lus10022444.g
